Carbon fixation in photosynthetic organisms - Veillonella nakazawae
KEGG pathway vnk00710
Organism: Veillonella nakazawae (Prokaryotes > Bacteria > other Bacillota > Veillonella)
Projected from a reference pathway through KEGG orthologs, so not all of it need apply to this organism.
Only part of this genome's gene assignments is listed here.
Class: Metabolism > Energy metabolism

Reductive pentose phosphate cycle (Calvin cycle) (module M00165, partly present):
1. CO2 + D-Ribulose 1,5-bisphosphate => 3-Phospho-D-glycerate. Reaction R00024.
2. 3-Phospho-D-glycerate => 3-Phospho-D-glyceroyl phosphate. ATP + 3-Phospho-D-glycerate <=> ADP + 3-Phospho-D-glyceroyl phosphate (R01512, EC 2.7.2.3). Catalysed by phosphoglycerate kinase: pgk (VEIT17_07440).
3. 3-Phospho-D-glyceroyl phosphate => D-Glyceraldehyde 3-phosphate. D-Glyceraldehyde 3-phosphate + Orthophosphate + NAD+ <=> 3-Phospho-D-glyceroyl phosphate + NADH + H+ (R01061, EC 1.2.1.12). Catalysed by glyceraldehyde 3-phosphate dehydrogenase (phosphorylating): VEIT17_07430.
4. D-Glyceraldehyde 3-phosphate <=> Glycerone phosphate (R01015, EC 5.3.1.1). Catalysed by triosephosphate isomerase (TIM): tpiA (VEIT17_07450).
5. D-Glyceraldehyde 3-phosphate + Glycerone phosphate => D-Fructose 1,6-bisphosphate. D-Fructose 1,6-bisphosphate <=> Glycerone phosphate + D-Glyceraldehyde 3-phosphate (R01068, EC 4.1.2.13). Catalysed by fructose-bisphosphate aldolase, class II: VEIT17_06830.
6. D-Fructose 1,6-bisphosphate => D-Fructose 6-phosphate. D-Fructose 1,6-bisphosphate + H2O <=> D-Fructose 6-phosphate + Orthophosphate (R00762, EC 3.1.3.11). Catalysed by fructose-1,6-bisphosphatase II: VEIT17_13000.
7. D-Fructose 6-phosphate + D-Glyceraldehyde 3-phosphate <=> D-Erythrose 4-phosphate + D-Xylulose 5-phosphate (R01067, EC 2.2.1.1). Catalysed by transketolase: VEIT17_10220, tkt (VEIT17_10230).
8. D-Erythrose 4-phosphate + Glycerone phosphate => Sedoheptulose 1,7-bisphosphate. Sedoheptulose 1,7-bisphosphate <=> Glycerone phosphate + D-Erythrose 4-phosphate (R01829, EC 4.1.2.13). Catalysed by fructose-bisphosphate aldolase, class II: VEIT17_06830.
9. From the product of step 7: D-Erythrose 4-phosphate + D-Fructose 6-phosphate => Sedoheptulose 7-phosphate + D-Glyceraldehyde 3-phosphate. Sedoheptulose 7-phosphate + D-Glyceraldehyde 3-phosphate <=> D-Erythrose 4-phosphate + D-Fructose 6-phosphate (R08575, EC 2.2.1.2). Catalysed by transaldolase: tal1 (VEIT17_13010).
10. From the product of step 8: Sedoheptulose 1,7-bisphosphate => Sedoheptulose 7-phosphate. Reaction R01845.
11. Sedoheptulose 7-phosphate + D-Glyceraldehyde 3-phosphate <=> D-Ribose 5-phosphate + D-Xylulose 5-phosphate (R01641, EC 2.2.1.1). Catalysed by transketolase: VEIT17_10220, tkt.
12. D-Ribose 5-phosphate <=> D-Ribulose 5-phosphate (R01056, EC 5.3.1.6). Catalysed by ribose 5-phosphate isomerase B: VEIT17_07390.
13. From the product of step 11: D-Xylulose 5-phosphate => D-Ribulose 5-phosphate. D-Ribulose 5-phosphate <=> D-Xylulose 5-phosphate (R01529, EC 5.1.3.1). Catalysed by ribulose-phosphate 3-epimerase: rpe (VEIT17_09720).
14. D-Ribulose 5-phosphate => D-Ribulose 1,5-bisphosphate. Reaction R01523.

Further reactions:
Oxaloacetate => Phosphoenolpyruvate. ATP + Oxaloacetate <=> ADP + Phosphoenolpyruvate + CO2 (R00341, EC 4.1.1.49). Catalysed by phosphoenolpyruvate carboxykinase (ATP): pck (VEIT17_01970).
